Gut microbiome atlas model msp_0505: Nitrotoluene degradation
Organism: unclassified Oscillibacter (metagenomic species pangenome msp_0505)
3 reactions.
The model file names no subsystems; reactions are grouped by the subsystem or pathway that their identifiers have in BiGG, VMH, KEGG or MetaCyc, so a group may be only a fragment of its pathway.

1. rxn07804, EC 1.-.-.-
   2 NADPH + 2 H+ + Trinitrotoluene → H2O + 2 NADP + 4-Hydroxylamino-2,6-dinitrotoluene  (cytosol)

2. rxn07807, EC 1.-.-.-
   2 NADH + 2 H+ + Trinitrotoluene → H2O + 2 NAD + 4-Hydroxylamino-2,6-dinitrotoluene  (cytosol)

3. rxn07832, EC 1.-.-.-
   2 NADH + 2 H+ + Trinitrotoluene ⇌ H2O + 2 NAD + 2-Hydroxylamino-4,6-dinitrotoluene  (cytosol)